Mannan Metabolism in Pleomorphomonas oryzae DSM 16300
Subsystem of EMBL GEMs Pleomorphomonas oryzae DSM 16300, a genome-scale metabolic model of Pleomorphomonas oryzae DSM 16300. It holds 3 reactions and 1 gene.
The model file names no subsystems; reactions are grouped by the subsystem or pathway that their identifiers have in BiGG, VMH, KEGG or MetaCyc, so a group may be only a fragment of its pathway.

- H2O + Mannotetraose -> D-Mannose + Mannotriose (beta-1,4) in the cytosol. Mannase, encoded by WP_026790757.1.
- H2O + Mannotriose (beta-1,4) -> D-Mannose + Mannobiose (beta-1,4) in the cytosol. Mannase, encoded by WP_026790757.1.
- H2O + Mannobiose (beta-1,4) -> 2 D-Mannose in the cytosol. Mannase, encoded by WP_026790757.1.